Aminobenzoate degradation - Lachnoclostridium sp. YL32
KEGG pathway lacy00627
Organism: Lachnoclostridium sp. YL32 (Prokaryotes > Bacteria > Clostridia > Lachnoclostridium)
Genes are placed on KEGG's reference pathway by orthology. The organism may not use every step.
Class: Metabolism > Xenobiotics biodegradation and metabolism

[Reactions]
- Benzoyl phosphate => Benzoate. Benzoyl phosphate + H2O <=> Benzoate + Orthophosphate (R01421, EC 3.6.1.7). Catalysed by acylphosphatase: A4V08_32640.
- Phenol => 4-Hydroxybenzoate. 4-Hydroxybenzoate <=> Phenol + CO2 (R01238, EC 4.1.1.61). Catalysed by flavin prenyltransferase: A4V08_04555, A4V08_07365.
- Gallate => 1,2,3-Trihydroxybenzene. Gallate <=> 1,2,3-Trihydroxybenzene + CO2 (R03247, EC 4.1.1.59). Catalysed by gallate decarboxylase subunit C: A4V08_04560, A4V08_07360.
